Sulfur metabolism - Pirellula sp. SH-Sr6A
KEGG pathway pir00920
Organism: Pirellula sp. SH-Sr6A (Prokaryotes > Bacteria > Planctomycetota > Pirellula)
The steps and any description are KEGG's general ones. This genome's genes are matched to them by orthology.
Class: Metabolism > Energy metabolism

Sulfur is an essential element for life and the metabolism of organic sulfur compounds plays an important role in the global sulfur cycle. Sulfur occurs in various oxidation states ranging from +6 in sulfate to -2 in sulfide (H2S). Sulfate reduction can occur in both an energy consuming assimilatory pathway and an energy producing dissimilatory pathway. The assimilatory pathway, which is found in a wide range of organisms, produces reduced sulfur compounds for the biosynthesis of S-containing amino acids and does not lead to direct excretion of sulfide. In the dissimilatory pathway, which is restricted to obligatory anaerobic bacterial and archaeal lineages, sulfate (or sulfur) is the terminal electron acceptor of the respiratory chain producing large quantities of inorganic sulfide. Both pathways start from the activation of sulfate by reaction with ATP to form adenylyl sulfate (APS). In the assimilatory pathway APS is converted to 3'-phosphoadenylyl sulfate (PAPS) and then reduced to sulfite, and sulfite is further reduced to sulfide by the assimilatory sulfite reductase. In the dissimilatory pathway APS is directly reduced to sulfite, and sulfite is further reduced to sulfide by the dissimilatory sulfite reductase. The capacity for oxidation of sulfur is quite widespread among bacteria and archaea, comprising phototrophs and chemolithoautotrophs. The SOX (sulfur-oxidation) system is a well-known sulfur oxidation pathway and is found in both photosynthetic and non-photosynthetic sulfur-oxidizing bacteria. Green sulfur bacteria and purple sulfur bacteria carry out anoxygenic photosynthesis with reduced sulfur compounds such as sulfide and elemental sulfur, as well as thiosulfate (in some species with the SOX system), as the electron donor for photoautotrophic growth. In some chemolithoautotrophic sulfur oxidizers (such as Thiobacillus denitrificans), it has been suggested that dissimilatory sulfur reduction enzymes operate in the reverse direction, forming a sulfur oxidation pathway from sulfite to APS and then to sulfate.

Assimilatory sulfate reduction, sulfate => H2S (module M00176, complete in this genome):
1. Sulfate <=> Adenylyl sulfate. ATP + Sulfate <=> Diphosphate + Adenylyl sulfate (R00529, EC 2.7.7.4). Catalysed by bifunctional enzyme CysN/CysC: cysNC (VN12_20355); sulfate adenylyltransferase subunit 2: cysD (VN12_20350).
2. Adenylyl sulfate => 3'-Phosphoadenylyl sulfate. ATP + Adenylyl sulfate <=> ADP + 3'-Phosphoadenylyl sulfate (R00509, EC 2.7.1.25). Catalysed by adenylylsulfate kinase: cysC (VN12_07400); bifunctional enzyme CysN/CysC: cysNC.
3. 3'-Phosphoadenylyl sulfate => Sulfite. Thioredoxin + 3'-Phosphoadenylyl sulfate <=> Thioredoxin disulfide + Sulfite + Adenosine 3',5'-bisphosphate (R02021, EC 1.8.4.8). Catalysed by phosphoadenosine phosphosulfate reductase: cysH (VN12_23915).
4. Sulfite <=> Hydrogen sulfide. Hydrogen sulfide + 3 NADP+ + 3 H2O <=> Sulfite + 3 NADPH + 3 H+ (R00858, EC 1.8.1.2). Catalysed by sulfite reductase (NADPH) flavoprotein alpha-component: cysJ (VN12_22105). Alternatively: Hydrogen sulfide + 6 Oxidized ferredoxin + 3 H2O <=> Sulfite + 6 Reduced ferredoxin + 6 H+ (R00859, EC 1.8.7.1). Catalysed by sulfite reductase (ferredoxin): sir_1 (VN12_21645).

Cysteine biosynthesis, serine => cysteine (module M00021, complete in this genome):
1. L-Serine => O-Acetyl-L-serine. L-Serine + Acetyl-CoA <=> O-Acetyl-L-serine + CoA (R00586, EC 2.3.1.30). Catalysed by serine O-acetyltransferase: cysE (VN12_20440).
2. O-Acetyl-L-serine + Hydrogen sulfide => L-Cysteine. O-Acetyl-L-serine + Hydrogen sulfide <=> L-Cysteine + Acetate (R00897, EC 2.5.1.47). Catalysed by cysteine synthase: cysK1_1 (VN12_13330), cysK1_2 (VN12_15860).

Further reactions:
- Thiosulfate => Tetrathionate. 2 Thiosulfate + 2 Ferricytochrome c <=> Tetrathionate + 2 Ferrocytochrome c (R00029, EC 1.8.2.2). Catalysed by thiosulfate dehydrogenase: VN12_20400.
- 3'-Phosphoadenylyl sulfate => Adenylyl sulfate. 3'-Phosphoadenylyl sulfate + H2O <=> Adenylyl sulfate + Orthophosphate (R00508, EC 3.1.3.7). Catalysed by bifunctional oligoribonuclease and PAP phosphatase NrnA: nrnA (VN12_18125).
- O-Succinyl-L-homoserine + Hydrogen sulfide => Succinate + L-Homocysteine. O-Succinyl-L-homoserine + Hydrogen sulfide <=> L-Homocysteine + Succinate (R01288, EC 2.5.1.48). Catalysed by cystathionine gamma-synthase: mdeA (VN12_12685), metC_1 (VN12_17065).
- Hydrogen sulfide => Polysulfide. n Hydrogen sulfide + n Quinone <=> Polysulfide + n Hydroquinone (R10152, EC 1.8.5.4). Catalysed by sulfide:quinone oxidoreductase: VN12_20430.
- Methanethiol => Dimethyl sulfide. S-Adenosyl-L-methionine + Methanethiol <=> S-Adenosyl-L-homocysteine + Dimethyl sulfide (R11546, EC 2.1.1.334). Catalysed by methanethiol S-methyltransferase: VN12_16870.
- Thiosulfate => Sulfite. Thiosulfate + Cyanide ion <=> Sulfite + Thiocyanate (R01931, EC 2.8.1.1). Catalysed by thiosulfate/3-mercaptopyruvate sulfurtransferase: rhdA (VN12_04850).

Other genes on the map:
- sbp (VN12_13920): Sulfate-binding protein precursor [K23163]
- cysT (VN12_13925): Sulfate transport system permease protein CysT [K02046]
- cysW_1 (VN12_13930): Sulfate transport system permease protein CysW [K02047]
- cysA_1 (VN12_13935): Sulfate/thiosulfate import ATP-binding protein CysA [K02045; EC 7.3.2.3]

Modules complete in this genome:
- Cysteine biosynthesis, serine => cysteine (M00021)
- Assimilatory sulfate reduction, sulfate => H2S (M00176)
